FAD biosynthesis in Nocardioides glacieisoli

Class: Cofactor biosynthesis. Proteins placed by automatic annotation (unreviewed entries).

Sub-pathway: FAD from FMN
Step 1 of 1: FAD synthase (EC 2.7.7.2); riboflavin kinase (EC 2.7.1.26). Genes: EUA06_01690 (A0A4Q2S3U0)
  FMN + ATP + H(+) = FAD + diphosphate [RHEA:17237]
  riboflavin + ATP = FMN + ADP + H(+) [RHEA:14357]
